A KEGG organism pathway
Organism: Novosphingobium pentaromativorans (Prokaryotes > Bacteria > Alphaproteobacteria > Novosphingobium)
The steps and any description are KEGG's general ones. This genome's genes are matched to them by orthology.

Reaction sequence 1
(1) D-Fructose 6-phosphate => D-Glucosamine 6-phosphate. L-Glutamine + D-Fructose 6-phosphate <=> L-Glutamate + D-Glucosamine 6-phosphate (R00768, EC 2.6.1.16). Catalysed by glutamine---fructose-6-phosphate transaminase (isomerizing): JI59_18190.
(2) D-Glucosamine 6-phosphate <=> alpha-D-Glucosamine 1-phosphate. alpha-D-Glucosamine 1-phosphate <=> D-Glucosamine 6-phosphate (R02060, EC 5.4.2.10). Catalysed by phosphoglucosamine mutase: JI59_10565.
(3) alpha-D-Glucosamine 1-phosphate => N-Acetyl-alpha-D-glucosamine 1-phosphate. Acetyl-CoA + alpha-D-Glucosamine 1-phosphate <=> CoA + N-Acetyl-alpha-D-glucosamine 1-phosphate (R05332, EC 2.3.1.157). Catalysed by bifunctional UDP-N-acetylglucosamine pyrophosphorylase / glucosamine-1-phosphate N-acetyltransferase: glmU (JI59_18205).
(4) N-Acetyl-alpha-D-glucosamine 1-phosphate => UDP-N-acetyl-alpha-D-glucosamine. UTP + N-Acetyl-alpha-D-glucosamine 1-phosphate <=> Diphosphate + UDP-N-acetyl-alpha-D-glucosamine (R00416, EC 2.7.7.23). Catalysed by bifunctional UDP-N-acetylglucosamine pyrophosphorylase / glucosamine-1-phosphate N-acetyltransferase: glmU.
(5) UDP-N-acetyl-alpha-D-glucosamine => UDP-N-acetyl-3-(1-carboxyvinyl)-D-glucosamine. Phosphoenolpyruvate + UDP-N-acetyl-alpha-D-glucosamine <=> UDP-N-acetyl-3-(1-carboxyvinyl)-D-glucosamine + Orthophosphate (R00660, EC 2.5.1.7). Catalysed by UDP-N-acetylglucosamine 1-carboxyvinyltransferase: JI59_11195.
(6) UDP-N-acetyl-3-(1-carboxyvinyl)-D-glucosamine => UDP-N-acetylmuramate. UDP-N-acetylmuramate + NAD+ <=> UDP-N-acetyl-3-(1-carboxyvinyl)-D-glucosamine + NADH + H+ (R03191, EC 1.3.1.98). Catalysed by UDP-N-acetylmuramate dehydrogenase: JI59_14375. Alternatively: UDP-N-acetylmuramate + NADP+ <=> UDP-N-acetyl-3-(1-carboxyvinyl)-D-glucosamine + NADPH + H+ (R03192, EC 1.3.1.98). Catalysed by UDP-N-acetylmuramate dehydrogenase: JI59_14375.

Reaction sequence 2
(1) alpha-D-Glucose => alpha-D-Glucose 6-phosphate. ATP + alpha-D-Glucose <=> ADP + alpha-D-Glucose 6-phosphate (R01786, EC 2.7.1.2). Catalysed by glucokinase: JI59_14100.
(2) alpha-D-Glucose 6-phosphate <=> D-Glucose 1-phosphate. D-Glucose 1-phosphate <=> alpha-D-Glucose 6-phosphate (R00959, EC 5.4.2.2). Catalysed by phosphoglucomutase: JI59_01490, JI59_04845.
(3) D-Glucose 1-phosphate <=> UDP-glucose. UTP + D-Glucose 1-phosphate <=> Diphosphate + UDP-glucose (R00289, EC 2.7.7.9). Catalysed by UTP--glucose-1-phosphate uridylyltransferase: JI59_11200.

Reaction sequence 3
(1) UDP-glucose => UDP-glucuronate. UDP-glucose + H2O + 2 NAD+ <=> UDP-glucuronate + 2 NADH + 2 H+ (R00286, EC 1.1.1.22). Catalysed by UDPglucose 6-dehydrogenase: JI59_14565.
(2) UDP-glucuronate => UDP-D-xylose. UDP-glucuronate <=> UDP-D-xylose + CO2 (R01384, EC 4.1.1.35). Catalysed by UDP-glucuronate decarboxylase: JI59_14600.
(3) UDP-D-xylose <=> UDP-L-arabinose. UDP-L-arabinose <=> UDP-D-xylose (R01473, EC 5.1.3.5). Catalysed by UDP-arabinose 4-epimerase: JI59_14595.

Reaction sequence 4
(1) D-Fructose 6-phosphate <=> D-Mannose 6-phosphate. D-Mannose 6-phosphate <=> D-Fructose 6-phosphate (R00772, EC 5.3.1.8). Catalysed by mannose-6-phosphate isomerase: JI59_15990.
(2) D-Mannose 6-phosphate <=> D-Mannose 1-phosphate (R01818, EC 5.4.2.8). Catalysed by phosphomannomutase: JI59_10510.
(3) D-Mannose 1-phosphate <=> GDP-mannose. GTP + D-Mannose 1-phosphate <=> Diphosphate + GDP-mannose (R00885, EC 2.7.7.13). Catalysed by mannose-1-phosphate guanylyltransferase: JI59_14735.

Reaction sequence 5 (genes listed for only part of it)
(1) 1,6-Anhydro-N-acetyl-beta-muramate => N-Acetylmuramic acid 6-phosphate. Reaction R12755. No gene is listed for this step.
(2) N-Acetylmuramic acid 6-phosphate => N-Acetylmuramate. Reaction R11785. No gene is listed for this step.
(3) N-Acetylmuramate => N-Acetylmuramic acid alpha-1-phosphate. N-Acetylmuramate + ATP <=> N-Acetylmuramic acid alpha-1-phosphate + ADP (R11024, EC 2.7.1.221). Catalysed by N-acetylmuramate 1-kinase: JI59_01870.
(4) N-Acetylmuramic acid alpha-1-phosphate => UDP-N-acetylmuramate. N-Acetylmuramic acid alpha-1-phosphate + UTP <=> UDP-N-acetylmuramate + Diphosphate (R11025, EC 2.7.7.99). Catalysed by N-acetyl-alpha-D-muramate 1-phosphate uridylyltransferase: JI59_01875.

Further reactions
- UDP-glucuronate <=> UDP-D-galacturonate (R01385, EC 5.1.3.6). Catalysed by UDP-glucuronate 4-epimerase: JI59_14705.
- UDP-glucose <=> UDP-alpha-D-galactose (R00291, EC 5.1.3.2). Catalysed by UDP-glucose 4-epimerase: JI59_14700.
- UDP-N-acetyl-alpha-D-glucosamine <=> UDP-N-acetyl-D-mannosamine (R00420, EC 5.1.3.14). Catalysed by UDP-N-acetylglucosamine 2-epimerase (non-hydrolysing): JI59_09575.
- N-Acetyl-D-glucosamine => N-Acetyl-alpha-D-glucosamine 1-phosphate. N-Acetyl-D-glucosamine + ATP <=> N-Acetyl-alpha-D-glucosamine 1-phosphate + ADP (R08968, EC 2.7.1.162, 2.7.1.-). Catalysed by N-acetylmuramate 1-kinase: JI59_01870.
- Chitobiose => N-Acetyl-D-glucosamine. Chitobiose + H2O <=> 2 N-Acetyl-D-glucosamine (R00022, EC 3.2.1.52). Catalysed by beta-N-acetylhexosaminidase: JI59_09145, JI59_19465.
- alpha-D-Glucose 6-phosphate <=> beta-D-Fructose 6-phosphate (R02740, EC 5.3.1.9). Catalysed by glucose-6-phosphate isomerase: JI59_01670.
- alpha-D-Glucose 6-phosphate <=> D-Fructose 6-phosphate (R13199, EC 5.3.1.9). Catalysed by glucose-6-phosphate isomerase: JI59_01670.
- D-Glucose 1-phosphate <=> ADP-glucose. ATP + D-Glucose 1-phosphate <=> Diphosphate + ADP-glucose (R00948, EC 2.7.7.27). Catalysed by glucose-1-phosphate adenylyltransferase: JI59_06810.
- D-Glucose 1-phosphate <=> CDP-glucose. CTP + D-Glucose 1-phosphate <=> Diphosphate + CDP-glucose (R00956, EC 2.7.7.33). Catalysed by glucose-1-phosphate cytidylyltransferase: JI59_06685.
- D-Mannose => D-Mannose 6-phosphate. Protein N(pi)-phospho-L-histidine + D-Mannose <=> Protein histidine + D-Mannose 6-phosphate (R02630, EC 2.7.1.191). Catalysed by mannose PTS system EIIA component: JI59_02435.
- D-Fructose => D-Fructose 6-phosphate. ATP + D-Fructose <=> ADP + D-Fructose 6-phosphate (R00760, EC 2.7.1.4). Catalysed by fructokinase: JI59_03145.

Other genes on the map
- JI59_09580: UDP-N-acetyl-D-mannosaminuronic acid dehydrogenase [K02472; EC 1.1.1.336]

This pathway is Amino sugar and nucleotide sugar metabolism - Novosphingobium pentaromativorans.
KEGG pathway npn00520
Class: Metabolism > Glycan biosynthesis and metabolism

Modules complete in this genome
- UDP-Glc biosynthesis, Glc => UDP-Glc (M00549)
- UDP-GlcNAc biosynthesis, prokaryotes, Fru-6P => UDP-GlcNAc (M00909)
- UDP-MurNAc biosynthesis, Fru-6P => UDP-MurNAc (M00995)
- UDP-Xyl/L-Ara biosynthesis, UDP-Glc => UDP-Xyl => UDP-L-Ala (M00997)
- UDP-GlcA/GalA biosynthesis, UDP-Glc => UDP-GlcA => UDP-GalA (M00999)
- GDP-Man biosynthesis, Fru-6P => GDP-Man (M01000)
